fusarin C biosynthesis in Penicillium solitum
Subsystem of Psolitum (Penicillium-GEMs), a genome-scale metabolic model of Penicillium solitum. It holds 5 reactions and 3 genes.
The model file names no subsystems; reactions are grouped by the subsystem or pathway that their identifiers have in BiGG, VMH, KEGG or MetaCyc, so a group may be only a fragment of its pathway.

1. no name ENZRXN-23928
   20-hydroxy-13-14 epoxy-prefusarin + NADPH + H+ + oxygen => NADP+ + 20-hydroxy-fusarin + H2O  (CCO-CYTOSOL)
   Genes: PENSP10T00000003799

2. no name ENZRXN-23927
   NADPH + oxygen + H+ + 20-hydroxy-prefusarin => NADP+ + 20-hydroxy-13-14 epoxy-prefusarin + H2O  (CCO-CYTOSOL)
   Genes: PENSP10T00000003799

3. no name ENZRXN-23925
   oxygen + H+ + prefusarin + NADPH => H2O + NADP+ + 20-hydroxy-prefusarin  (CCO-CYTOSOL)
   Genes: PENSP10T00000011202

4. no name ENZRXN-23922
   NADPH + (5E,7E,9E,11E,13Z)-5,9,11,13-tetramethylpentadeca-5,7,9,11,13-pentaene-2,4-dioyl-[acp] + L-homoserine + ATP => prefusarin + a holo-[acyl-carrier protein] + NADP+ + AMP + H2O + diphosphate  (CCO-CYTOSOL)
   Genes: PENSP10T00000003751

5. no name ENZRXN-23921
   malonyl-CoA + 5 NADPH + acetyl-CoA + S-adenosyl-L-methionine + a holo-[acyl-carrier protein] + 7 H+ => 5 NADP+ + S-adenosyl-L-homocysteine + 5 H2O + CO2 + coenzyme A + (5E,7E,9E,11E,13Z)-5,9,11,13-tetramethylpentadeca-5,7,9,11,13-pentaene-2,4-dioyl-[acp]  (CCO-CYTOSOL)
   Genes: PENSP10T00000003751

Genes: PENSP10T00000003799, PENSP10T00000011202, PENSP10T00000003751